Chromatin organisation > DNA methylation > ROS1-mediated DNA demethylation > ROS1-recruitment complex > transposon-derived factor HDP1
Tarenaya hassleriana, MapMan bin assignment (PLAZA 5.0)

Identifier: 12.5.3.2.4
Parent bin: Chromatin organisation > DNA methylation > ROS1-mediated DNA demethylation > ROS1-recruitment complex

Genes assigned to this bin (1):
- THA.LOC104817664
